One subsystem of EMBL GEMs Thiomicrospira cyclica ALM1, a genome-scale metabolic model of Thiomicrospira cyclica ALM1: 3 reactions and 1 gene.
The model file names no subsystems; reactions are grouped by the subsystem or pathway that their identifiers have in BiGG, VMH, KEGG or MetaCyc, so a group may be only a fragment of its pathway.

1. Dihydroneopterin aldolase
   Dihydroneopterin -> Glycolaldehyde + 2 Amino 4 hydroxy 6 hydroxymethyl 7 8 dihydropteridine  (cytosol)

2. Dihydropteroate synthase
   4-Aminobenzoate + 2 Amino 4 hydroxy 6 hydroxymethyl 7 8 dihydropteridine -> Dihydropteroate + H2O  (cytosol)
   Genes: WP_013835186.1

3. PABB, EC 2.6.1.85
   Chorismate + Ammonium -> 4-amino-4-deoxychorismate + H2O  (cytosol)

Subsystem: Folate biosynthesis